MapMan bin: Cell cycle organisation > mitosis and meiosis > meiotic recombination > meiotic crossover > FIGL1-FLIP meiotic crossover regulator complex
Species: Daucus carota
Database: MapMan bin assignment (PLAZA 5.0)
Identifier: 13.3.5.5.5
Parent bin: Cell cycle organisation > mitosis and meiosis > meiotic recombination > meiotic crossover
Child terms with annotated genes: Cell cycle organisation > mitosis and meiosis > meiotic recombination > meiotic crossover > FIGL1-FLIP meiotic crossover regulator complex > ATPase component FIGL1 (1); Cell cycle organisation > mitosis and meiosis > meiotic recombination > meiotic crossover > FIGL1-FLIP meiotic crossover regulator complex > component FLIP (1)

Cell cycle organisation > mitosis and meiosis > meiotic recombination > meiotic crossover > FIGL1-FLIP meiotic crossover regulator complex > ATPase component FIGL1 (1):
- DCAR_000964

Cell cycle organisation > mitosis and meiosis > meiotic recombination > meiotic crossover > FIGL1-FLIP meiotic crossover regulator complex > component FLIP (1):
DCAR_002278
